MapMan bin: Protein homeostasis > ubiquitin-proteasome system > membrane-associated protein degradation > ER-associated protein degradation (ERAD) > substrate extraction
Species: Utricularia gibba
Database: MapMan bin assignment (PLAZA 5.0)
Identifier: 19.2.4.2.2
Parent bin: Protein homeostasis > ubiquitin-proteasome system > membrane-associated protein degradation > ER-associated protein degradation (ERAD)
Child terms with annotated genes: Protein homeostasis > ubiquitin-proteasome system > membrane-associated protein degradation > ER-associated protein degradation (ERAD) > substrate extraction > substrate-to-CDC48 bridging factor (PUX1) (1); Protein homeostasis > ubiquitin-proteasome system > membrane-associated protein degradation > ER-associated protein degradation (ERAD) > substrate extraction > membrane protein retrotranslocase (DFM1) (3)

Protein homeostasis > ubiquitin-proteasome system > membrane-associated protein degradation > ER-associated protein degradation (ERAD) > substrate extraction > substrate-to-CDC48 bridging factor (PUX1) (1):
- unitig_62.g23368

Protein homeostasis > ubiquitin-proteasome system > membrane-associated protein degradation > ER-associated protein degradation (ERAD) > substrate extraction > membrane protein retrotranslocase (DFM1) (3):
- unitig_32.g11034
- unitig_748.g7968
- unitig_22.g6320
